Protein biosynthesis > ribosome biogenesis > large ribosomal subunit (LSU) > LSU proteome > component RPL11
Malus domestica, MapMan bin assignment (PLAZA 5.0)

Identifier: 17.1.2.1.11
Parent bin: Protein biosynthesis > ribosome biogenesis > large ribosomal subunit (LSU) > LSU proteome

Genes assigned to this bin (4):
- MD09G1235900
- MD05G1297100
- MD17G1264500
- MD10G1276900
